Organism: Iodobacter ciconiae H11R3, genome GCF_003952345.1 (Betaproteobacteria); 1 of 1 orthologous groups of one pathway present.

- Eda, 2-keto-3-deoxy-6-phosphogluconate aldolase (COG0800; EC 4.1.2.14): EJO50_RS09545 (WP_125973657.1, 207 aa)
  2-dehydro-3-deoxy-6-phospho-D-gluconate = D-glyceraldehyde 3-phosphate + pyruvate

Pathway or system: Entner-Doudoroff pathway.
